Pathway: Sulfur metabolism - Aliarcobacter butzleri RM4018
KEGG pathway abu00920
Organism: Aliarcobacter butzleri RM4018 (Prokaryotes > Bacteria > Campylobacterota > Aliarcobacter)
Projected from a reference pathway through KEGG orthologs, so not all of it need apply to this organism.
Class: Metabolism > Energy metabolism

Sulfur is an essential element for life and the metabolism of organic sulfur compounds plays an important role in the global sulfur cycle. Sulfur occurs in various oxidation states ranging from +6 in sulfate to -2 in sulfide (H2S). Sulfate reduction can occur in both an energy consuming assimilatory pathway and an energy producing dissimilatory pathway. The assimilatory pathway, which is found in a wide range of organisms, produces reduced sulfur compounds for the biosynthesis of S-containing amino acids and does not lead to direct excretion of sulfide. In the dissimilatory pathway, which is restricted to obligatory anaerobic bacterial and archaeal lineages, sulfate (or sulfur) is the terminal electron acceptor of the respiratory chain producing large quantities of inorganic sulfide. Both pathways start from the activation of sulfate by reaction with ATP to form adenylyl sulfate (APS). In the assimilatory pathway APS is converted to 3'-phosphoadenylyl sulfate (PAPS) and then reduced to sulfite, and sulfite is further reduced to sulfide by the assimilatory sulfite reductase. In the dissimilatory pathway APS is directly reduced to sulfite, and sulfite is further reduced to sulfide by the dissimilatory sulfite reductase. The capacity for oxidation of sulfur is quite widespread among bacteria and archaea, comprising phototrophs and chemolithoautotrophs. The SOX (sulfur-oxidation) system is a well-known sulfur oxidation pathway and is found in both photosynthetic and non-photosynthetic sulfur-oxidizing bacteria. Green sulfur bacteria and purple sulfur bacteria carry out anoxygenic photosynthesis with reduced sulfur compounds such as sulfide and elemental sulfur, as well as thiosulfate (in some species with the SOX system), as the electron donor for photoautotrophic growth. In some chemolithoautotrophic sulfur oxidizers (such as Thiobacillus denitrificans), it has been suggested that dissimilatory sulfur reduction enzymes operate in the reverse direction, forming a sulfur oxidation pathway from sulfite to APS and then to sulfate.

Cysteine biosynthesis, serine => cysteine (module M00021, complete in this genome):
1. L-Serine => O-Acetyl-L-serine. L-Serine + Acetyl-CoA <=> O-Acetyl-L-serine + CoA (R00586, EC 2.3.1.30). Catalysed by serine O-acetyltransferase: cysE (Abu_0963).
2. O-Acetyl-L-serine + Hydrogen sulfide => L-Cysteine. O-Acetyl-L-serine + Hydrogen sulfide <=> L-Cysteine + Acetate (R00897, EC 2.5.1.47). Catalysed by cysteine synthase: cysK1 (Abu_2171), cysK2 (Abu_2299).

Assimilatory sulfate reduction, sulfate => H2S (module M00176, partly present):
1. Sulfate <=> Adenylyl sulfate. ATP + Sulfate <=> Diphosphate + Adenylyl sulfate (R00529, EC 2.7.7.4). Catalysed by sulfate adenylyltransferase subunit 1: cysNC (Abu_2175); sulfate adenylyltransferase subunit 2: cysD (Abu_2174).
2. Adenylyl sulfate => 3'-Phosphoadenylyl sulfate. Reaction R00509. No gene is listed for this step.
3. 3'-Phosphoadenylyl sulfate => Sulfite. Thioredoxin + 3'-Phosphoadenylyl sulfate <=> Thioredoxin disulfide + Sulfite + Adenosine 3',5'-bisphosphate (R02021, EC 1.8.4.8). Catalysed by phosphoadenosine phosphosulfate reductase: cysH (Abu_2173).
4. Sulfite <=> Hydrogen sulfide. Hydrogen sulfide + 6 Oxidized ferredoxin + 3 H2O <=> Sulfite + 6 Reduced ferredoxin + 6 H+ (R00859, EC 1.8.7.1). Catalysed by sulfite reductase (ferredoxin): nirA (Abu_2013), cysI (Abu_2176).

Further reactions:
- Thiosulfate => Tetrathionate. 2 Thiosulfate + 2 Ferricytochrome c <=> Tetrathionate + 2 Ferrocytochrome c (R00029, EC 1.8.2.2). Catalysed by thiosulfate dehydrogenase: Abu_0902.
- Thiosulfate => Sulfate. Thiosulfate + 5 H2O + 8 Ferricytochrome c <=> 2 Sulfate + 8 Ferrocytochrome c + 10 H+ (R10151). Catalysed by L-cysteine S-thiosulfotransferase: soxA (Abu_0570); L-cysteine S-thiosulfotransferase: soxX (Abu_0567); S-sulfosulfanyl-L-cysteine sulfohydrolase: soxB (Abu_0572); sulfane dehydrogenase subunit SoxC: soxC (Abu_0565); sulfur-oxidizing protein SoxY: soxY (Abu_0568); sulfur-oxidizing protein SoxZ: soxZ (Abu_0569); S-disulfanyl-L-cysteine oxidoreductase SoxD: soxD (Abu_0566).
- 3'-Phosphoadenylyl sulfate => Adenylyl sulfate. 3'-Phosphoadenylyl sulfate + H2O <=> Adenylyl sulfate + Orthophosphate (R00508, EC 3.1.3.7). Catalysed by bifunctional oligoribonuclease and PAP phosphatase NrnA: Abu_2037.
- O-Succinyl-L-homoserine + Hydrogen sulfide => Succinate + L-Homocysteine. O-Succinyl-L-homoserine + Hydrogen sulfide <=> L-Homocysteine + Succinate (R01288, EC 2.5.1.48). Catalysed by cystathionine gamma-synthase: metC2 (Abu_1724).
- Hydrogen sulfide => Polysulfide. n Hydrogen sulfide + n Quinone <=> Polysulfide + n Hydroquinone (R10152, EC 1.8.5.4). Catalysed by sulfide:quinone oxidoreductase: Abu_0077.
- L-Homoserine => O-Succinyl-L-homoserine. Succinyl-CoA + L-Homoserine <=> CoA + O-Succinyl-L-homoserine (R01777, EC 2.3.1.46). Catalysed by homoserine O-acetyltransferase/O-succinyltransferase: metX (Abu_1376).

Other genes on the map:
- cysA (Abu_2296): sulfate ABC transporter (ATP-binding protein) [K02045; EC 7.3.2.3]
- cysT (Abu_2298): sulfate/thiosulfate transport system permease protein [K02046]
- cysW (Abu_2297): sulfate/thiosulfate transport system permease protein [K02047]
- sbp (Abu_2302): sulfate/thiosulfate transport system substrate-binding protein [K23163]

Modules complete in this genome:
- Cysteine biosynthesis, serine => cysteine (M00021)
- Sulfur oxidation, SOX system, thiosulfate => sulfate (M00595)
